# Chromatin organisation > post-translational histone modification > histone acetylation > NuA4 histone acetyltransferase complex > Piccolo module

Organism: Phyllostachys edulis
Source: MapMan bin assignment (PLAZA 5.0)

Chromatin organisation > post-translational histone modification > histone acetylation > NuA4 histone acetyltransferase complex > Piccolo module > component EPL1 (4):
- PH02Gene35375
- PH02Gene21635
- PH02Gene35493
- PH02Gene32982

Chromatin organisation > post-translational histone modification > histone acetylation > NuA4 histone acetyltransferase complex > Piccolo module > component EAF6 (2):
- PH02Gene16236
- PH02Gene22032

Chromatin organisation > post-translational histone modification > histone acetylation > NuA4 histone acetyltransferase complex > Piccolo module > acetyltransferase component HAM (2):
- PH02Gene47452
- PH02Gene18198

Chromatin organisation > post-translational histone modification > histone acetylation > NuA4 histone acetyltransferase complex > Piccolo module > methylation reader component ING1 (4):
PH02Gene46096, PH02Gene45736, PH02Gene11040, PH02Gene43394

Identifier: 12.3.1.1.1
Parent bin: Chromatin organisation > post-translational histone modification > histone acetylation > NuA4 histone acetyltransferase complex
Child terms with annotated genes: Chromatin organisation > post-translational histone modification > histone acetylation > NuA4 histone acetyltransferase complex > Piccolo module > component EPL1 (4); Chromatin organisation > post-translational histone modification > histone acetylation > NuA4 histone acetyltransferase complex > Piccolo module > component EAF6 (2); Chromatin organisation > post-translational histone modification > histone acetylation > NuA4 histone acetyltransferase complex > Piccolo module > acetyltransferase component HAM (2); Chromatin organisation > post-translational histone modification > histone acetylation > NuA4 histone acetyltransferase complex > Piccolo module > methylation reader component ING1 (4)
